# galactosemia pathway

Organism: Chlorocebus sabaeus
Source: Rat Genome Database Pathway Ontology annotations
Evidence codes: ISO sequence orthology

A galactosemia resulting from defects in the galactose-1-phosphate uridylyltransferase enzyme GALT.

Genes annotated directly: ISO from SMPDB (14):
B4GALT1 G6PC1 GAA GALE GALK1 GALT GCK GLA GLB1 HK1 LCT LOC103226928 PGM1 UGP2

Identifier: PW:0002092
Synonyms: classic galactosemia pathway; galactose-1-phosphate uridylyl transferase deficiency pathway; GALT deficiency pathway
Parent terms: is a galactosemias pathway
